Shewanella algae ATCC 49138

Carbohydrate-active enzymes of this genome, by CAZy family (locus or protein name [GenBank protein]).
Taxonomy ID: 38313
Lineage: cellular organisms; Bacteria; Pseudomonadati; Pseudomonadota; Gammaproteobacteria; Alteromonadales; Shewanellaceae; Shewanella
Glycoside Hydrolases (GH) in 21 proteins; GlycosylTransferases (GT) in 22 proteins; Carbohydrate Esterases (CE) in 3 proteins; Auxiliary Activitys (AA) in 1 proteins; Carbohydrate-Binding Modules (CBM) in 8 proteins

GH3
  TUM3811_15170 (NagZ) [BCV27657.1]
GH20
  TUM3811_31030 (HexB) [BCV29243.1]
GH23
  TUM3811_01100 [BCV26250.1]
  TUM3811_22440 (SltY) [BCV28384.1]
  TUM3811_27310 (MltF) [BCV28871.1]
GH23+CBM50+CBM50+CBM50
  TUM3811_22330 [BCV28373.1]
GH24
  TUM3811_30740 [BCV29214.1]
GH57
  TUM3811_29150 [BCV29055.1]
GH63
  TUM3811_01390 [BCV26279.1]
GH73
  TUM3811_28780 (FlgJ) [BCV29018.1]
GH77
  TUM3811_31200 (MalQ) [BCV29260.1]
GH103
  TUM3811_10120 (MltB) [BCV27152.1]
  TUM3811_18930 [BCV28033.1]
  TUM3811_24320 [BCV28572.1]
GH109
  TUM3811_26620 (Naga_2) [BCV28802.1]
GHnc
  TUM3811_20860 [BCV28226.1]
  TUM3811_13760 [BCV27516.1]
  TUM3811_10110 (RlpA) [BCV27151.1]
  TUM3811_18430 (YceG) [BCV27983.1]
GT1
  TUM3811_04730 [BCV26613.1]
GT2
  TUM3811_37950 (MxdB) [BCV29935.1]
  TUM3811_03020 [BCV26442.1]
  TUM3811_28180 (fragment) [BCV28958.1]
  TUM3811_42720 [BCV30412.1]
GT4
  TUM3811_42750 [BCV30415.1]
  TUM3811_20360 [BCV28176.1]
  TUM3811_42800 (WabH) [BCV30420.1]
  TUM3811_20390 (fragment) [BCV28179.1]
GT5
  TUM3811_31150 (GlgA) [BCV29255.1]
GT9
  TUM3811_42820 (WaaC) [BCV30422.1]
GT19
  TUM3811_12840 (LpxB) [BCV27424.1]
GT28
  TUM3811_38770 (MurG) [BCV30017.1]
GT30
  TUM3811_42840 (KdtA) [BCV30424.1]
GT35
  TUM3811_31170 (GlgP) [BCV29257.1]
GT51
  TUM3811_35930 (MtgA) [BCV29733.1]
  TUM3811_40200 (McrA) [BCV30160.1]
  TUM3811_04200 (PbpC) [BCV26560.1]
  TUM3811_33430 (MrcB) [BCV29483.1]
GT104
  TUM3811_20660 [BCV28206.1]
GT119
  TUM3811_38780 (FtsW) [BCV30018.1]
  TUM3811_10130 (MrdB) [BCV27153.1]
CE9
  TUM3811_31000 (Naga_3) [BCV29240.1]
  TUM3811_26580 (Naga_1) [BCV28798.1]
CE11
  TUM3811_38720 (LpxC) [BCV30012.1]
AA10+CBM73
  TUM3811_08540 (GbpA) [BCV26994.1]
CBM13
  TUM3811_27050 [BCV28845.1]
CBM48+GH13
  TUM3811_31180 (GlgX) [BCV29258.1]
  TUM3811_31190 (GlgB) [BCV29259.1]
CBM50
  TUM3811_13590 (NlpD) [BCV27499.1]
  TUM3811_36790 (AmiB) [BCV29819.1]
  TUM3811_00280 [BCV26168.1]